Phenylalanine metabolism

Organism: Saccharomyces cerevisiae
Source: Reactome R-SCE-8964208; GO: obsolete L-phenylalanine metabolic process (GO:0006558)

Inferred computationally, by protein orthology, from the curated human pathway; names of forms and residue numbers follow that pathway's proteins.

Part of: Phenylalanine and tyrosine metabolism

Steps (the source gives no order):

Reaction 1: 4a-hydroxytetrahydrobiopterin => q-dihydrobiopterin + H2O
4aOH-BH4 => qDHB + H2O
Takes place in: cytosol
Catalyst: PCBD1 tetramer, 4-alpha-hydroxytetrahydrobiopterin dehydratase activity (EC 4.2.1.96)
Where:
  4aOH-BH4 = 4a-hydroxy-L-erythro-5,6,7,8-tetrahydrobiopterin
  qDHB = (6R)-L-erythro-6,7-dihydrobiopterin
  PCBD1 tetramer = complex of 4 PCBD1 (YHL018W)
Evidence (PubMed): 8444860, 7744010, 8352282

Reaction 2: phenylalanine + pyruvate => keto-phenylpyruvate + alanine
L-Phe + Pyruvate => kPPV + L-Ala
Takes place in: cytosol
Catalyst: PXLP-KYAT1 dimer, L-phenylalanine:pyruvate transaminase activity (EC 2.6.1.58)
Where:
  L-Phe = L-phenylalanine zwitterion
  kPPV = keto-phenylpyruvate
  L-Ala = L-alanine zwitterion
  PXLP-KYAT1 dimer = complex of 2 BNA3 {N6-pyridoxal phosphate-L-lysine at 247}
Evidence (PubMed): 8294935, 19338303, 15364907, 7883047

Genes (2): BNA3, YHL018W